L-valine biosynthesis in Paenalicyclobacillus ferrooxydans

Class: Amino-acid biosynthesis. Proteins placed by automatic annotation (unreviewed entries).

Sub-pathway: L-valine from pyruvate
Step 1 of 4: acetolactate synthase (EC 2.2.1.6). Genes: AN477_01285 (A0A0P9D8P4), AN477_01290 (A0A0P9GWC9)
  2 pyruvate + H(+) = (2S)-2-acetolactate + CO2 [RHEA:25249]
Step 2 of 4: ketol-acid reductoisomerase (NADP(+)) (EC 1.1.1.86); ketol-acid reductoisomerase [NAD(P)(+)] (EC 1.1.1.383). Genes: ilvC (AN477_01295, A0A0P9EQ05)
  (2R)-2,3-dihydroxy-3-methylbutanoate + NADP(+) = (2S)-2-acetolactate + NADPH + H(+) [RHEA:22068]
  (2R,3R)-2,3-dihydroxy-3-methylpentanoate + NADP(+) = (S)-2-ethyl-2-hydroxy-3-oxobutanoate + NADPH + H(+) [RHEA:13493]
Step 3 of 4: dihydroxy-acid dehydratase (EC 4.2.1.9). Genes: ilvD (AN477_21080, A0A0P9C7B6)
  (2R)-2,3-dihydroxy-3-methylbutanoate = 3-methyl-2-oxobutanoate + H2O [RHEA:24809]
  (2R,3R)-2,3-dihydroxy-3-methylpentanoate = (S)-3-methyl-2-oxopentanoate + H2O [RHEA:27694]
Step 3 of 4: dihydroxy-acid dehydratase (EC 4.2.1.9). Genes: ilvD (AN477_01280, A0A0P9CJB5)
  (2R,3R)-2,3-dihydroxy-3-methylpentanoate = (S)-3-methyl-2-oxopentanoate + H2O [RHEA:27694]
  (2R)-2,3-dihydroxy-3-methylbutanoate = 3-methyl-2-oxobutanoate + H2O [RHEA:24809]
Step 4 of 4: branched-chain-amino-acid transaminase (EC 2.6.1.42). Genes: ilvE (AN477_01275, A0A0N8PPY1)
  L-leucine + 2-oxoglutarate = 4-methyl-2-oxopentanoate + L-glutamate [RHEA:18321]
  L-isoleucine + 2-oxoglutarate = (S)-3-methyl-2-oxopentanoate + L-glutamate [RHEA:24801]
  L-valine + 2-oxoglutarate = 3-methyl-2-oxobutanoate + L-glutamate [RHEA:24813]
Step 4 of 4: branched-chain-amino-acid transaminase (EC 2.6.1.42). Genes: ilvE (AN477_21785, A0A0P9EDW7)
  L-leucine + 2-oxoglutarate = 4-methyl-2-oxopentanoate + L-glutamate [RHEA:18321]
  L-valine + 2-oxoglutarate = 3-methyl-2-oxobutanoate + L-glutamate [RHEA:24813]
  L-isoleucine + 2-oxoglutarate = (S)-3-methyl-2-oxopentanoate + L-glutamate [RHEA:24801]
